Target: A0A8I6AMP0
Organism: Rattus norvegicus (translated from human by orthology)
Evidence: text mining, prediction, high-throughput screens or automatic expansion of pathway diagrams; not curated as such by hand
Identifier: A0A8I6AMP0

Text-mined or predicted regulation:
- Egf acts on A0A8I6AMP0 [REACH, Sparser; PMID 19270694, 30413706]
- Chka acts on A0A8I6AMP0 [REACH; PMID 19549334]
- Igf1 (Insulin-like growth factor 1) acts on A0A8I6AMP0 [REACH; PMID 19270694]
- Mtor acts on A0A8I6AMP0 [RLIMS-P; PMID 28446188]
- Pten acts on A0A8I6AMP0 [Sparser; PMID 19270694]
- Myc (Myc proto-oncogene protein) induces transcription of A0A8I6AMP0 [ExTRI; PMID 12769844, 12963825, 21245140, 23277542, 23792459, 24177224, 24259667]
- Tp53 (Cellular tumor antigen p53) induces transcription of A0A8I6AMP0 [ExTRI, IntAct, DoRothEA confidence D; PMID 20513428, 21131783, 25165777]
- A6JL60 induces transcription of A0A8I6AMP0 [ExTRI; PMID 12907639]
- Esr1 induces transcription of A0A8I6AMP0 [ExTRI; PMID 22431515]
- Gata2 (Endothelial transcription factor GATA-2) represses transcription of A0A8I6AMP0 [GEREDB; PMID 12393444]
- Id1 (DNA-binding protein inhibitor ID-1) induces transcription of A0A8I6AMP0 [ExTRI; PMID 24177224]
- Nfatc1 induces transcription of A0A8I6AMP0 [ExTRI, GEREDB; PMID 19596792]
- Rbpj induces transcription of A0A8I6AMP0 [TFactS, DoRothEA confidence D; PMID 15998794]
- Smad7 induces transcription of A0A8I6AMP0 [ExTRI; PMID 24259667]
- Tp63 (Tumor protein 63) induces transcription of A0A8I6AMP0 [ExTRI; PMID 21511729]
- Znf143 (Zinc finger protein 143) induces transcription of A0A8I6AMP0 [ExTRI; PMID 21352097]
- Transcription factors without a cited paper, each regulates transcription of A0A8I6AMP0: A0A8I5ZMQ8, Egr1, Ets1, Foxa1, Hnf4a, Tfap2c [PAZAR, DoRothEA confidence D]; A6IYS9 [HOCOMOCO, ReMap, DoRothEA confidence C]; E2f4 [ENCODE-proximal, PAZAR, DoRothEA confidence D]